Tartrate degradation in Bradyrhizobium archetypum

Class: Carbohydrate acid metabolism. Proteins placed by automatic annotation (unreviewed entries).

Sub-pathway: 2-hydroxy-3-oxosuccinate from L-tartrate
Step 1 of 1: tartrate decarboxylase (EC 4.1.1.73); D-malate dehydrogenase (decarboxylating) (EC 1.1.1.83); tartrate dehydrogenase (EC 1.1.1.93). Genes: HCN50_29325 (A0A7Y4H9S2)
  (2R,3R)-tartrate + H(+) = (R)-glycerate + CO2 [RHEA:13317]
  (R)-malate + NAD(+) = pyruvate + CO2 + NADH [RHEA:18365]
  (2R,3R)-tartrate + NAD(+) = 2-hydroxy-3-oxosuccinate + NADH + H(+) [RHEA:15209]
  tartrate + NAD(+) = 2-hydroxy-3-oxosuccinate + NADH + H(+) [RHEA:18853]
  (2R,3S)-tartrate + NAD(+) = 2-hydroxy-3-oxosuccinate + NADH + H(+) [RHEA:16457]
Step 1 of 1: tartrate dehydrogenase (EC 1.1.1.93); tartrate decarboxylase (EC 4.1.1.73); D-malate dehydrogenase (decarboxylating) (EC 1.1.1.83). Genes: HCN50_02260 (A0A7Y4H0H5)
  (2R,3S)-tartrate + NAD(+) = 2-hydroxy-3-oxosuccinate + NADH + H(+) [RHEA:16457]
  tartrate + NAD(+) = 2-hydroxy-3-oxosuccinate + NADH + H(+) [RHEA:18853]
  (2R,3R)-tartrate + H(+) = (R)-glycerate + CO2 [RHEA:13317]
  (R)-malate + NAD(+) = pyruvate + CO2 + NADH [RHEA:18365]
  (2R,3R)-tartrate + NAD(+) = 2-hydroxy-3-oxosuccinate + NADH + H(+) [RHEA:15209]
